Phospholipid metabolism in Tripterygium wilfordii

Class: Lipid metabolism. Proteins placed by automatic annotation (unreviewed entries).

Other members. Genes: HS088_TW18G00368 (A0A7J7CBY2), HS088_TW17G00523 (A0A7J7CFS5)
